Tetrahydrofolate biosynthesis in Solimonas aquatica

Class: Cofactor biosynthesis. Proteins placed by automatic annotation (unreviewed entries).

Sub-pathway: 2-amino-4-hydroxy-6-hydroxymethyl-7,8-dihydropteridine diphosphate from 7,8-dihydroneopterin triphosphate
Step 3 of 4: dihydroneopterin aldolase (EC 4.1.2.25); 7,8-dihydroneopterin epimerase (EC 5.1.99.8). Genes: SAMN04488038_105153 (A0A1H9ETV1)
  7,8-dihydroneopterin = 6-hydroxymethyl-7,8-dihydropterin + glycolaldehyde [RHEA:10540]
  7,8-dihydroneopterin = 7,8-dihydromonapterin [RHEA:45328]

Sub-pathway: 7,8-dihydrofolate from 2-amino-4-hydroxy-6-hydroxymethyl-7,8-dihydropteridine diphosphate and 4-aminobenzoate
Step 1 of 2: dihydropteroate synthase (EC 2.5.1.15). Genes: SAMN04488038_109160 (A0A1H9I3F6)
  (7,8-dihydropterin-6-yl)methyl diphosphate + 4-aminobenzoate = 7,8-dihydropteroate + diphosphate [RHEA:19949]
Step 2 of 2: tetrahydrofolate synthase (EC 6.3.2.17); dihydrofolate synthase (EC 6.3.2.12). Genes: SAMN04488038_101225 (A0A1H8ZZU9)
  (6S)-5,6,7,8-tetrahydrofolyl-(gamma-L-Glu)(n) + L-glutamate + ATP = (6S)-5,6,7,8-tetrahydrofolyl-(gamma-L-Glu)(n+1) + ADP + phosphate + H(+) [RHEA:10580]
  7,8-dihydropteroate + L-glutamate + ATP = 7,8-dihydrofolate + ADP + phosphate + H(+) [RHEA:23584]
  10-formyltetrahydrofolyl-(gamma-L-Glu)(n) + L-glutamate + ATP = 10-formyltetrahydrofolyl-(gamma-L-Glu)(n+1) + ADP + phosphate + H(+) [RHEA:51904]
  (6R)-5,10-methylenetetrahydrofolyl-(gamma-L-Glu)(n) + L-glutamate + ATP = (6R)-5,10-methylenetetrahydrofolyl-(gamma-L-Glu)(n+1) + ADP + phosphate + H(+) [RHEA:51912]

Sub-pathway: 5,6,7,8-tetrahydrofolate from 7,8-dihydrofolate
Step 1 of 1: dihydrofolate reductase (EC 1.5.1.3). Genes: SAMN04488038_10326 (A0A1H9CF33)
  (6S)-5,6,7,8-tetrahydrofolate + NADP(+) = 7,8-dihydrofolate + NADPH + H(+) [RHEA:15009]

Not placed at a step:
Other members. Genes: SAMN04488038_103254 (A0A1H9D027)
